Aromatic Compound degradation in Verrucosispora sediminis CGMCC 4 3550
Subsystem of EMBL GEMs Verrucosispora sediminis CGMCC 4 3550, a genome-scale metabolic model of Verrucosispora sediminis CGMCC 4 3550. It holds 3 reactions and 3 genes.
The model file names no subsystems; reactions are grouped by the subsystem or pathway that their identifiers have in BiGG, VMH, KEGG or MetaCyc, so a group may be only a fragment of its pathway.

1. Benzyl alcohol dehydrogenase (BZALDH), EC 1.1.1.90
   NAD+ + Benzyl alcohol <-> H+ + NADH + Benzaldehyde  (cytosol)
   Genes: WP_093403563.1

2. Benzaldehyde dehydrogenase (BZDH), EC 1.2.1.29
   H2O + NAD+ + Benzaldehyde -> 2 H+ + NADH + Benzoate  (cytosol)
   Genes: WP_093402267.1

3. VNDH 2 (VNDH_2), EC 1.2.1.64
   H2O + NAD+ + 4-Hydroxybenzaldehyde -> 4-Hydroxybenzoate + 2 H+ + NADH  (cytosol)
   Genes: WP_093401839.1